Chorismate biosynthesis in Sphingobacterium psychroaquaticum

Class: Metabolic intermediate biosynthesis. Proteins placed by automatic annotation (unreviewed entries).

Sub-pathway: chorismate from D-erythrose 4-phosphate and phosphoenolpyruvate
Step 3 of 7: 3-dehydroquinate dehydratase (EC 4.2.1.10). Genes: aroQ (SAMN05660862_0055, A0A1X7HW52)
  3-dehydroquinate = 3-dehydroshikimate + H2O [RHEA:21096]
Step 5 of 7: shikimate kinase (EC 2.7.1.71). Genes: aroK (SAMN05660862_3009, A0A1X7KLW2)
  shikimate + ATP = 3-phosphoshikimate + ADP + H(+) [RHEA:13121]
Step 6 of 7: 3-phosphoshikimate 1-carboxyvinyltransferase (EC 2.5.1.19). Genes: aroA (SAMN05660862_3579, A0A1X7L513)
  3-phosphoshikimate + phosphoenolpyruvate = 5-O-(1-carboxyvinyl)-3-phosphoshikimate + phosphate [RHEA:21256]
Step 7 of 7: chorismate synthase (EC 4.2.3.5). Genes: aroC (SAMN05660862_3580, A0A1X7L4C5)
  5-O-(1-carboxyvinyl)-3-phosphoshikimate = chorismate + phosphate [RHEA:21020]
